A KEGG organism pathway
Organism: Oecophyllibacter saccharovorans (Prokaryotes > Bacteria > Alphaproteobacteria > Oecophyllibacter)
Projected from a reference pathway through KEGG orthologs, so not all of it need apply to this organism.
Only part of this genome's gene assignments is listed here.

## Genes
- E3E11_08010: serine hydroxymethyltransferase [K00600; EC 2.1.2.1]
- E3E11_01230: 5-formyltetrahydrofolate cyclo-ligase [K01934; EC 6.3.3.2]

The pathway described above: Folate transport and metabolism - Oecophyllibacter saccharovorans
KEGG pathway neh04981
Class: Organismal Systems > Digestive system
